Citric acid cycle in Mobiluncus mulieris ATCC 35239
Subsystem of AGORA2 Mobiluncus mulieris ATCC 35239, a genome-scale metabolic model of Mobiluncus mulieris ATCC 35239, version 2.01. It holds 17 reactions and 9 genes.
Reactions are grouped by the subsystem they have in other AGORA2 strains.

1. aconitase (half-reaction A, Citrate hydro-lyase), EC 4.2.1.3
   Citrate ⇌ cis-Aconitate + H2O  (cytoplasm)
   Genes: HMPREF0580_RS07325 and unknown gene

2. aconitase (half-reaction B, Isocitrate hydro-lyase), EC 4.2.1.3
   cis-Aconitate + H2O ⇌ Isocitrate  (cytoplasm)
   Genes: unknown gene and HMPREF0580_RS07325

3. isocitrate dehydrogenase NAD, EC 1.1.1.41
   Isocitrate + NAD+ ⇌ 2-Oxoglutarate + CO2 + NADH  (cytoplasm)

4. isocitrate dehydrogenase (NADP), EC 1.1.1.42
   Isocitrate + NADP+ ⇌ 2-Oxoglutarate + CO2 + NADPH  (cytoplasm)

5. 2-oxoglutarate dehydrogenase, EC 1.2.4.2
   2-Oxoglutarate + H+ + Thiamine diphosphate → 3-Carboxy-1-hydroxypropyl-ThPP + CO2  (cytoplasm)
   Genes: HMPREF0580_RS10585

6. 3-Carboxy-1-hydroxypropyl-ThPP:lipoamide, EC 1.2.4.2
   3-Carboxy-1-hydroxypropyl-ThPP + lipoamide ⇌ S-Succinyldihydrolipoamide + Thiamine diphosphate  (cytoplasm)
   Genes: HMPREF0580_RS10585

7. Oxaloacetate synthase, reversible, EC 2.3.3.1, 2.3.3.3, 4.1.3.7
   Citrate + CoA + H+ ⇌ Acetyl-CoA + H2O + Oxaloacetate  (cytoplasm)
   Genes: HMPREF0580_RS02950

8. Malate Dehydrogenase, EC 1.1.1.299, 1.1.1.37
   L-malate + NAD+ ⇌ H+ + NADH + Oxaloacetate  (cytoplasm)
   Genes: HMPREF0580_RS09770

9. phosphoenolpyruvate carboxykinase, EC 4.1.1.49
   ATP + Oxaloacetate ⇌ ADP + CO2 + Phosphoenolpyruvate  (cytoplasm)

10. succinate dehyrdogenase, EC 1.3.99.1
   FADH2 + Ubiquinone-8 ⇌ FAD + Ubiquinol-8  (cytoplasm)
   Genes: HMPREF0580_RS09830 and HMPREF0580_RS09835

11. fumarate reductase, EC 1.3.99.1
   Fumarate + Menaquinol 8 → Menaquinone 8 + Succinate  (cytoplasm)
   Genes: HMPREF0580_RS09835 or (HMPREF0580_RS09830 and HMPREF0580_RS09835)

12. succinate dehydrogenase, EC 1.3.5.2
   FAD + Succinate ⇌ FADH2 + Fumarate  (cytoplasm)
   Genes: HMPREF0580_RS09835 and HMPREF0580_RS09830 and unknown gene

13. fumarate reductase, EC 1.3.99.1
   2-Demethylmenaquinol 8 + Fumarate → 2-Demethylmenaquinone 8 + Succinate  (cytoplasm)
   Genes: HMPREF0580_RS09835 or (HMPREF0580_RS09835 and HMPREF0580_RS09830)

14. succinate dehydrogenase (irreversible), EC 1.3.5.2
   Ubiquinone-8 + Succinate → Fumarate + Ubiquinol-8  (cytoplasm)
   Genes: HMPREF0580_RS09835 or (HMPREF0580_RS09835 and HMPREF0580_RS09830)

15. fumarate reductase, EC 1.3.99.1
   Fumarate + Ubiquinol-8 → Ubiquinone-8 + Succinate  (cytoplasm)

16. succinyl-CoA synthetase (ADP-forming), EC 6.2.1.5
   ATP + CoA + Succinate ⇌ ADP + phosphate + Succinyl-CoA  (cytoplasm)
   Genes: HMPREF0580_RS08705 and HMPREF0580_RS08710

17. Fumarase, EC 4.2.1.2
   Fumarate + H2O ⇌ L-malate  (cytoplasm)
   Genes: HMPREF0580_RS10160